Organism: Trametes coccinea BRFM310. Proteins placed by automatic annotation (unreviewed entries).

Member: sulfate adenylyltransferase (EC 2.7.7.4). Genes: MET3 (PYCCODRAFT_1431055, A0A1Y2J0D1)
  sulfate + ATP + H(+) = adenosine 5'-phosphosulfate + diphosphate [RHEA:18133]

Pathway: sulfate assimilation (sulfur metabolism) in Trametes coccinea BRFM310.
